Organism: Lotus japonicus
Source: MapMan bin assignment (MapMan store resource 543)

Genes assigned to this bin (1):
- lotjagi1g1v0724800

MapMan bin: Cellular respiration > oxidative phosphorylation > NADH dehydrogenase complex > non-core modules > alpha subcomplex > component NDUFA11/B14.7
Identifier: 2.4.1.4.1.9
Parent bin: Cellular respiration > oxidative phosphorylation > NADH dehydrogenase complex > non-core modules > alpha subcomplex
